Organism: Longimycelium tulufanense. Proteins placed by automatic annotation (unreviewed entries).

Member: pyrroloquinoline-quinone synthase (EC 1.3.3.11). Genes: pqqC (GCM10012275_01550, A0A8J3C5L3), pqqC (GCM10012275_43880, A0A8J3FWR2)
  6-(2-amino-2-carboxyethyl)-7,8-dioxo-1,2,3,4,7,8-hexahydroquinoline-2,4-dicarboxylate + 3 O2 = pyrroloquinoline quinone + 2 H2O2 + 2 H2O + H(+) [RHEA:10692]
Member: PqqA peptide cyclase (EC 1.21.98.4). Genes: pqqE (GCM10012275_01570, A0A8J3C987)
  [PQQ precursor protein] + S-adenosyl-L-methionine = E-Y cross-linked-[PQQ precursor protein] + 5'-deoxyadenosine + L-methionine + H(+) [RHEA:56836]
Other members. Genes: GCM10012275_01560 (A0A8J3C9H0), pqqB (GCM10012275_43870, A0A8J3CH45), GCM10012275_43890 (A0A8J3CIW9)

Pathway: pyrroloquinoline quinone biosynthesis (cofactor biosynthesis) in Longimycelium tulufanense.
